# Alanine, aspartate and glutamate metabolism - Diaphorobacter limosus
KEGG pathway dls00250
Organism: Diaphorobacter limosus (Prokaryotes > Bacteria > Betaproteobacteria > Diaphorobacter)
Derived from the reference map by orthology, which does not show that the pathway is active here.
Class: Metabolism > Amino acid metabolism

## Reactions
* Succinate semialdehyde => Succinate. Succinate semialdehyde + NAD+ + H2O <=> Succinate + NADH + H+ (R00713, EC 1.2.1.16). Catalysed by succinate-semialdehyde dehydrogenase / glutarate-semialdehyde dehydrogenase: P4826_01115, P4826_12195, P4826_17965.
* Succinate semialdehyde => Succinate. Succinate semialdehyde + NADP+ + H2O <=> Succinate + NADPH + H+ (R00714, EC 1.2.1.16, 1.2.1.79). Catalysed by succinate-semialdehyde dehydrogenase / glutarate-semialdehyde dehydrogenase: P4826_01115, P4826_12195, P4826_17965.
* L-Glutamate <=> Ammonia + 2-Oxoglutarate. L-Glutamate + NAD+ + H2O <=> 2-Oxoglutarate + Ammonia + NADH + H+ (R00243, EC 1.4.1.3). Catalysed by glutamate dehydrogenase (NAD(P)+): P4826_11985.
* L-Glutamate <=> Ammonia + 2-Oxoglutarate. L-Glutamate + NADP+ + H2O <=> 2-Oxoglutarate + Ammonia + NADPH + H+ (R00248, EC 1.4.1.13, 1.4.1.3, 1.4.1.4). Catalysed by glutamate dehydrogenase (NAD(P)+): P4826_11985; glutamate dehydrogenase (NADP+): gdhA (P4826_17690); glutamate synthase (NADPH) large chain: P4826_16610; glutamate synthase (NADPH) small chain: P4826_16615.
* L-Glutamine + 2-Oxoglutarate => L-Glutamate. 2 L-Glutamate + NADP+ <=> L-Glutamine + 2-Oxoglutarate + NADPH + H+ (R00114, EC 1.4.1.13). Catalysed by glutamate synthase (NADPH) large chain: P4826_16610; glutamate synthase (NADPH) small chain: P4826_16615.
* L-Glutamate => L-Glutamine. ATP + L-Glutamate + Ammonia <=> ADP + Orthophosphate + L-Glutamine (R00253, EC 6.3.1.2). Catalysed by glutamine synthetase: glnA (P4826_00225).
* L-Glutamine => Ammonia + L-Glutamate. L-Glutamine + H2O <=> L-Glutamate + Ammonia (R00256, EC 3.5.1.2, 3.5.1.38, 6.3.5.5). Catalysed by glutaminase: P4826_10745; carbamoyl-phosphate synthase large subunit: carB (P4826_02945); carbamoyl-phosphate synthase small subunit: carA (P4826_02940); glutamin-(asparagin-)ase: P4826_15180.
* L-Glutamine => Carbamoyl phosphate. 2 ATP + L-Glutamine + HCO3- + H2O <=> 2 ADP + Orthophosphate + L-Glutamate + Carbamoyl phosphate (R00575, EC 6.3.5.5). Catalysed by carbamoyl-phosphate synthase large subunit: carB; carbamoyl-phosphate synthase small subunit: carA.
* L-Glutamine => D-Glucosamine 6-phosphate. L-Glutamine + D-Fructose 6-phosphate <=> L-Glutamate + D-Glucosamine 6-phosphate (R00768, EC 2.6.1.16). Catalysed by glutamine---fructose-6-phosphate transaminase (isomerizing): glmS (P4826_16145).
* L-Glutamine => 5-Phosphoribosylamine. 5-Phosphoribosylamine + Diphosphate + L-Glutamate <=> L-Glutamine + 5-Phospho-alpha-D-ribose 1-diphosphate + H2O (R01072, EC 2.4.2.14). Catalysed by amidophosphoribosyltransferase: purF (P4826_01795).
* (S)-1-Pyrroline-5-carboxylate <=> L-Glutamate. (S)-1-Pyrroline-5-carboxylate + NAD+ + 2 H2O <=> L-Glutamate + NADH + H+ (R00707, EC 1.2.1.88). Catalysed by RHH-type transcriptional regulator, proline utilization regulon repressor / proline dehydrogenase / delta 1-pyrroline-5-carboxylate dehydrogenase: putA (P4826_05170).
* (S)-1-Pyrroline-5-carboxylate <=> L-Glutamate. (S)-1-Pyrroline-5-carboxylate + NADP+ + 2 H2O <=> L-Glutamate + NADPH + H+ (R00708, EC 1.2.1.88). Catalysed by RHH-type transcriptional regulator, proline utilization regulon repressor / proline dehydrogenase / delta 1-pyrroline-5-carboxylate dehydrogenase: putA.
* L-Alanine <=> Pyruvate. L-Alanine + 2-Oxoglutarate <=> Pyruvate + L-Glutamate (R00258, EC 2.6.1.2). Catalysed by alanine-synthesizing transaminase: P4826_18490.
* L-Aspartate => Oxaloacetate. L-Aspartate + H2O + Oxygen <=> Oxaloacetate + Ammonia + Hydrogen peroxide (R00357, EC 1.4.3.16). Catalysed by L-aspartate oxidase: nadB (P4826_08400).
* L-Asparagine => L-Aspartate. L-Asparagine + H2O <=> L-Aspartate + Ammonia (R00485, EC 3.5.1.1, 3.5.1.38). Catalysed by L-asparaginase: P4826_05580; glutamin-(asparagin-)ase: P4826_15180; L-asparaginase / beta-aspartyl-peptidase: P4826_13100.
* L-Aspartate => Fumarate. L-Aspartate <=> Fumarate + Ammonia (R00490, EC 4.3.1.1). Catalysed by aspartate ammonia-lyase: P4826_01960.
* L-Aspartate <=> D-Aspartate (R00491, EC 5.1.1.13). Catalysed by aspartate racemase: P4826_13135.
* L-Aspartate <=> L-Asparagine. ATP + L-Aspartate + L-Glutamine + H2O <=> AMP + Diphosphate + L-Asparagine + L-Glutamate (R00578, EC 6.3.5.4). Catalysed by asparagine synthase (glutamine-hydrolysing): P4826_16200.
* L-Aspartate => N6-(1,2-Dicarboxyethyl)-AMP. GTP + IMP + L-Aspartate <=> GDP + Orthophosphate + N6-(1,2-Dicarboxyethyl)-AMP (R01135, EC 6.3.4.4). Catalysed by adenylosuccinate synthase: P4826_00160.
* N6-(1,2-Dicarboxyethyl)-AMP => Fumarate. N6-(1,2-Dicarboxyethyl)-AMP <=> Fumarate + AMP (R01083, EC 4.3.2.2). Catalysed by adenylosuccinate lyase: purB (P4826_13805).
* L-Aspartate => N-Carbamoyl-L-aspartate. Carbamoyl phosphate + L-Aspartate <=> Orthophosphate + N-Carbamoyl-L-aspartate (R01397, EC 2.1.3.2). Catalysed by aspartate carbamoyltransferase catalytic subunit: P4826_08995.
* L-Aspartate => N-(L-Arginino)succinate. ATP + L-Citrulline + L-Aspartate <=> AMP + Diphosphate + N-(L-Arginino)succinate (R01954, EC 6.3.4.5). Catalysed by argininosuccinate synthase: argG (P4826_01760).
* N-(L-Arginino)succinate => Fumarate. N-(L-Arginino)succinate <=> Fumarate + L-Arginine (R01086, EC 4.3.2.1). Catalysed by argininosuccinate lyase: argH (P4826_18790).
